Organism: Rattus norvegicus (translated from human by orthology)

Regulation collected from pathway and interaction resources:
- A0A8I5ZVM9 inhibits [this gene product] [NRF2ome; PMID 18476723]
- Signalling regulators without a cited paper, each activates [this gene product]: Creb1, Fos, Fxyd2, Jun, Nfe2l2 [Wang]
- Nfe2l2 (Nuclear factor erythroid 2-related factor 2) activates (majority of sources) or inhibits [this gene product] [DoRothEA-A, GEREDB, KEGG, SIGNOR, TRRUST, DoRothEA confidence A; PMID 16551619, 17077087, 22459801, 24024136]
- Hnf1b (Hepatocyte nuclear factor 1-beta) represses transcription of [this gene product] [ExTRI, NTNU.Curated; PMID 17021248]
- Nr1h4 induces transcription of [this gene product] [ExTRI, NTNU.Curated; PMID 24007921]
- Binding partners, no direction known: Gsta1 [HINT, HPRD; PMID 1530570, 33961781]; [this gene product] [BioGRID, HINT, HPRD; PMID 1530570, 8663064, 12211029, 15333749, 15893769, 16421451, 19618965, 19959275, 20085333, 20606271, 20833278, 23460799, 27684484, 32822468, 33961781, 35344726, 36835112, 8331657, 8591048]; Gsta6 [HINT, HPRD; PMID 1530570, 33961781]

Target: Gsta5
Identifier: A0A096MIU0